Glutathione biosynthesis in Acinetobacter apis

Class: Sulfur metabolism. Proteins placed by automatic annotation (unreviewed entries).

Sub-pathway: glutathione from L-cysteine and L-glutamate
Step 1 of 2: glutamate--cysteine ligase (EC 6.3.2.2). Genes: gshA (SAMN05444584_1547, A0A217EGI0)
  L-cysteine + L-glutamate + ATP = gamma-L-glutamyl-L-cysteine + ADP + phosphate + H(+) [RHEA:13285]
Step 2 of 2: glutathione synthase (EC 6.3.2.3). Genes: gshB (SAMN05444584_1528, A0A217EGD7)
  gamma-L-glutamyl-L-cysteine + glycine + ATP = glutathione + ADP + phosphate + H(+) [RHEA:13557]
